# Carbohydrate metabolism > nucleotide sugar biosynthesis > UDP-N-acetylglucosamine biosynthesis > de novo biosynthesis > N-acetylglucosamine-phosphate mutase

Organism: Citrus clementina
Source: MapMan bin assignment (PLAZA 5.0)

Genes assigned to this bin (1):
- LOC18044104 (phosphoacetylglucosamine mutase)

Identifier: 3.13.9.1.3
Parent bin: Carbohydrate metabolism > nucleotide sugar biosynthesis > UDP-N-acetylglucosamine biosynthesis > de novo biosynthesis
